Organism: Populus trichocarpa
Source: MapMan bin assignment (PLAZA 5.0)

Methylesterase (74):
LOC112323596, LOC112324147, LOC127904087, LOC127904088, LOC18094669, LOC18094671, LOC18097453, LOC18098573, LOC18098638, LOC18098639, LOC18098640, LOC18100112, LOC18100262, LOC18100263, LOC18100264, LOC18100265, LOC18100268, LOC18100287, LOC18100578, LOC18100688, LOC18103429, LOC18107673, LOC18107806, LOC18110050, LOC18111197,
LOC7453717, LOC7453748, LOC7453960, LOC7453961, LOC7455411, LOC7456677, LOC7461226, LOC7461286, LOC7461977, LOC7468487, LOC7469496, LOC7469497, LOC7471605, LOC7471606, LOC7473014, LOC7475195, LOC7475290, LOC7476660, LOC7476661, LOC7476742, LOC7476744, LOC7476745, LOC7478125, LOC7478894, LOC7478925,
LOC7478927, LOC7479130, LOC7480780, LOC7482190, LOC7484361, LOC7484363, LOC7485233, LOC7485431, LOC7485900, LOC7486096, LOC7486688, LOC7486854, LOC7486855, LOC7487796, LOC7487797, LOC7488887, LOC7494578, LOC7495241, LOC7495526, LOC7496396, LOC7496670, Potri.003G002800, Potri.006G256700, Potri.017G087300

MapMan bin: Cell wall organisation > pectin > homogalacturonan > modification and degradation
Identifier: 21.3.1.2
Parent bin: Cell wall organisation > pectin > homogalacturonan
Child terms with annotated genes: Cell wall organisation > pectin > homogalacturonan > modification and degradation > pectin methylesterase (74)
